Cofactor and Prosthetic Group Biosynthesis in Donghicola eburneus DSM 29127
Subsystem of EMBL GEMs Donghicola eburneus DSM 29127, a genome-scale metabolic model of Donghicola eburneus DSM 29127. It holds 133 reactions and 113 genes.
The model file names no subsystems; reactions are grouped by the subsystem or pathway that their identifiers have in BiGG, VMH, KEGG or MetaCyc, so a group may be only a fragment of its pathway.

reaction | equation | compartment | EC | gene rule | PMID
ADCS: 4-amino-4-deoxychorismate synthase | Chorismate + L-Glutamine => 4-amino-4-deoxychorismate + L-Glutamate | cytosol | 2.6.1.85 | WP_072705013.1 | -
ADCL: 4-aminobenzoate synthase | 4-amino-4-deoxychorismate => 4-Aminobenzoate + H+ + Pyruvate | cytosol | 4.1.3.38 | WP_072705013.1 or WP_072706586.1 | -
DHPS2: Dihydropteroate synthase | 4-Aminobenzoate + 6-hydroxymethyl-dihydropterin pyrophosphate => Dihydropteroate + Diphosphate | cytosol | 2.5.1.15 | WP_072706851.1 | -
DHFS: Dihydrofolate synthase | ATP + Dihydropteroate + L-Glutamate => ADP + 7,8-Dihydrofolate + H+ + Phosphate | cytosol | 6.3.2.17 | WP_072706851.1 or WP_072708289.1 | -
DHFR: Dihydrofolate reductase | 7,8-Dihydrofolate + H+ + NADPH <=> NADP+ + 5,6,7,8-Tetrahydrofolate | cytosol | 1.5.1.3 | WP_072707359.1 | -
GLUCYS: Gamma-glutamylcysteine synthetase | ATP + L-Cysteine + L-Glutamate => ADP + Gamma-L-Glutamyl-L-cysteine + H+ + Phosphate | cytosol | 6.3.2.2 | - | -
GTHS: Glutathione synthetase | ATP + Gamma-L-Glutamyl-L-cysteine + Glycine => ADP + Reduced glutathione + H+ + Phosphate | cytosol | 6.3.2.3 | WP_072707794.1 | -
FALGTHLs: Formaldehyde glutathione ligase (spontaneous) | Formaldehyde + Reduced glutathione <=> Hydroxymethylglutathione | cytosol | 4.4.1.22 | none (spontaneous) | -
FALDH2: Formaldehyde dehydrogenase | Hydroxymethylglutathione + NAD+ <=> S-Formylglutathione + H+ + NADH | cytosol | 1.1.1, 1.1.1.284 | WP_072706167.1 | -
SFGTHi: S-Formylglutathione hydralase | S-Formylglutathione + H2O => Formate + Reduced glutathione + H+ | cytosol | 3.1.2.12 | WP_072706168.1 or WP_072708434.1 | -
GTHOr: Glutathione oxidoreductase | Oxidized glutathione + H+ + NADPH <=> 2 Reduced glutathione + NADP+ | cytosol | 1.8.1.7 | WP_072707221.1 | -
GLUTRS: Glutamyl-tRNA synthetase | ATP + L-Glutamate + TRNA (Glu) => AMP + L-Glutamyl-tRNA(Glu) + Diphosphate | cytosol | 6.1.1.24 | WP_072707047.1 or WP_072707758.1 | -
GLUTRR: Glutamyl-tRNA reductase | L-Glutamyl-tRNA(Glu) + H+ + NADPH => L-Glutamate 1-semialdehyde + NADP+ + TRNA (Glu) | cytosol | 1.2.1.70 | - | -
G1SAT: Glutamate-1-semialdehyde aminotransferase | L-Glutamate 1-semialdehyde <=> 5-Amino-4-oxopentanoate | cytosol | 5.4.3.8 | - | -
PPBNGS: Porphobilinogen synthase | 2 5-Amino-4-oxopentanoate => H+ + 2 H2O + Porphobilinogen | cytosol | 4.2.1.24 | WP_072706440.1 | -
HMBS: Hydroxymethylbilane synthase | H2O + 4 Porphobilinogen => Hydroxymethylbilane + 4 Ammonium | cytosol | 4.3.1.8 | WP_092463975.1 | -
UPP3S: Uroporphyrinogen-III synthase | Hydroxymethylbilane => H2O + Uroporphyrinogen III | cytosol | 4.2.1.75 | WP_072706255.1 | -
UPP3MT: Uroporphyrinogen methyltransferase | 2 S-Adenosyl-L-methionine + Uroporphyrinogen III => 2 S-Adenosyl-L-homocysteine + Dihydrosirohydrochlorin + H+ | cytosol | 2.1.1.107 | WP_072706255.1 or WP_072709887.1 | -
SHCHD2: Sirohydrochlorin dehydrogenase (NAD) | Dihydrosirohydrochlorin + NAD+ => H+ + NADH + Sirohydrochlorin | cytosol | 1.3.1.76 | WP_072706255.1 or WP_072709887.1 | -
SHCHF: Sirohydrochlorin ferrochelatase | Fe2+ + Sirohydrochlorin => 3 H+ + Siroheme | cytosol | 4.99.1.4 | WP_072706255.1 or WP_072709887.1 | -
UPPDC1: Uroporphyrinogen decarboxylase (uroporphyrinogen III) | 4 H+ + Uroporphyrinogen III => 4 CO2 + Coproporphyrinogen III | cytosol | 4.1.1.37 | WP_092463978.1 | -
CPPPGO: Coproporphyrinogen oxidase (O2 required) | Coproporphyrinogen III + 2 H+ + O2 => 2 CO2 + 2 H2O + Protoporphyrinogen IX | cytosol | 1.3.3.3 | WP_072708542.1 or WP_092464177.1 | -
PPPGO: Protoporphyrinogen oxidase (aerobic) | 1.5 O2 + Protoporphyrinogen IX => 3 H2O + Protoporphyrin | cytosol | 1.3.3.4 | WP_072707017.1 or WP_072709420.1 | -
FCLT: Ferrochelatase | Fe2+ + Protoporphyrin => 2 H+ + Protoheme | cytosol | 4.99.1.1 | WP_072708773.1 | -
HEMEOS: Heme O synthase | Farnesyl diphosphate + H2O + Protoheme => Heme O + Diphosphate | cytosol | 2.5.1.- | WP_072705724.1 | -
CPPPGO2: Oxygen Independent coproporphyrinogen-III oxidase | 2 S-Adenosyl-L-methionine + Coproporphyrinogen III => 2 CO2 + 2 5'-Deoxyadenosine + 2 L-Methionine + Protoporphyrinogen IX | cytosol | 1.3.99.22 | WP_072708496.1 or WP_092464177.1 | -
5DOAN: 5'-deoxyadenosine nuclosidase | 5'-Deoxyadenosine + H2O => 5'-deoxyribose + Adenine | cytosol | - | - | -
OHPBAT: O-Phospho-4-hydroxy-L-threonine:2-oxoglutarate aminotransferase | L-Glutamate + 2-Oxo-3-hydroxy-4-phosphobutanoate <=> 2-Oxoglutarate + O-Phospho-4-hydroxy-L-threonine | cytosol | 2.6.1.52 | - | -
4HTHRS: 4-Hydroxy-L-threonine synthase | H2O + O-Phospho-4-hydroxy-L-threonine => 4-Hydroxy-L-threonine + Phosphate | cytosol | 4.2.3.1 | WP_072705776.1 | -
4HTHRK: 4-Hydroxy-L-threonine kinase | 4-Hydroxy-L-threonine + ATP => ADP + H+ + O-Phospho-4-hydroxy-L-threonine | cytosol | 2.7.1 | - | -
PDX5PS: Pyridoxine 5'-phosphate synthase | 1-deoxy-D-xylulose 5-phosphate + NAD+ + O-Phospho-4-hydroxy-L-threonine => CO2 + H+ + 2 H2O + NADH + Pyridoxine 5'-phosphate + Phosphate | cytosol | - | WP_092465025.1 or (WP_072707014.1 and WP_072709727.1) or (WP_072709727.1 and WP_092465025.1) | -
PDX5POi: Pyridoxine 5'-phosphate oxidase | O2 + Pyridoxine 5'-phosphate => Hydrogen peroxide + Pyridoxal 5'-phosphate | cytosol | 1.4.3.5 | WP_072707033.1 | -
ALATA_D2: D-alanine transaminase | D-Alanine + Pyridoxal 5'-phosphate => Pyridoxamine 5'-phosphate + Pyruvate | cytosol | - | WP_072705123.1 | -
HYPOE: Hypothetical enyme | H2O + Pyridoxamine 5'-phosphate => Phosphate + Pyridoxamine | cytosol | 3.1.3.74 | - | -
PYAM5PO: Pyridoxamine 5'-phosphate oxidase | H2O + O2 + Pyridoxamine 5'-phosphate => Hydrogen peroxide + Ammonium + Pyridoxal 5'-phosphate | cytosol | 1.4.3.5 | WP_072707033.1 | -
ALATA_L2: Alanine transaminase | L-Alanine + Pyridoxal 5'-phosphate => Pyridoxamine 5'-phosphate + Pyruvate | cytosol | - | WP_072705123.1 | -
AMMQLT8: S-adenosylmethione:2-demthylmenaquinole methyltransferase (menaquinone 8) | 2-Demethylmenaquinol 8 + S-Adenosyl-L-methionine => S-Adenosyl-L-homocysteine + H+ + Menaquinol 8 | cytosol | 2.1.1.163 | WP_072709098.1 | -
AMPMS: 4-amino-2-methyl-5-phosphomethylpyrimidine synthetase | 5-amino-1-(5-phospho-D-ribosyl)imidazole + H2O => 4-Amino-2-methyl-5-phosphomethylpyrimidine + 2 Formate + 4 H+ | cytosol | - | WP_072704759.1 | -
PMPK: Phosphomethylpyrimidine kinase | 4-Amino-2-methyl-5-phosphomethylpyrimidine + ATP => 2-Methyl-4-amino-5-hydroxymethylpyrimidine diphosphate + ADP | cytosol | 2.7.4.7 | WP_072704771.1 | -
TMPPP: Thiamine-phosphate diphosphorylase | 2-Methyl-4-amino-5-hydroxymethylpyrimidine diphosphate + 4-Methyl-5-(2-phosphoethyl)-thiazole + H+ => Diphosphate + Thiamin monophosphate | cytosol | 2.5.1.3 | WP_072704771.1 or WP_072705374.1 or WP_072706744.1 | -
TMPK: Thiamine-phosphate kinase | ATP + Thiamin monophosphate => ADP + Thiamine diphosphate | cytosol | 2.7.4.16 | - | -
AMPMS2: 4-amino-2-methyl-5-phosphomethylpyrimidine synthetase | 5-amino-1-(5-phospho-D-ribosyl)imidazole + H2O + NAD+ => 4-Amino-2-methyl-5-phosphomethylpyrimidine + 2 Formate + 3 H+ + NADH | cytosol | - | WP_072704759.1 | -
ASPO3: L-aspartate oxidase | L-Aspartate + Ubiquinone-8 => H+ + Iminoaspartate + Ubiquinol-8 | cytosol | - | WP_072706721.1 or WP_083595600.1 | -
QULNS: Quinolinate synthase | Dihydroxyacetone phosphate + Iminoaspartate => 2 H2O + Phosphate + Quinolinate | cytosol | 2.5.1.72 | WP_072706720.1 | -
NNDPR: Nicotinate-nucleotide diphosphorylase (carboxylating) | 2 H+ + 5-Phospho-alpha-D-ribose 1-diphosphate + Quinolinate => CO2 + Nicotinate D-ribonucleotide + Diphosphate | cytosol | 2.4.2.19 | WP_072706722.1 | -
ASPO5: L-aspartate oxidase | L-Aspartate + Fumarate => H+ + Iminoaspartate + Succinate | cytosol | 1.5.99 | WP_072706721.1 or WP_083595600.1 | -
ASPO6: L-aspartate oxidase | L-Aspartate + O2 => H+ + Hydrogen peroxide + Iminoaspartate | cytosol | 1.4.3.16 | WP_072706721.1 or WP_083595600.1 | -
BTS2: Biotin synthase (ala-L producing) | L-Cysteine + Dethiobiotin => L-Alanine + Biotin + 2 H+ | cytosol | - | WP_072707553.1 | -
BTS3r: Biotin synthase | Dethiobiotin + 2 Sulfur <=> Biotin + Hydrogen sulfide | cytosol | 2.8.1.6 | - | -
BTS4: Biotin synthase | S-Adenosyl-L-methionine + Dethiobiotin + Sulfur => Biotin + 5'-Deoxyadenosine + H+ + L-Methionine | cytosol | 2.8.1.6 | WP_072707553.1 | -
CPMPS: Cyclic pyranopterin monophosphate synthase | GTP + H2O => Cyclic pyranopterin monophosphate + Diphosphate | cytosol | 4.1.99.18 | WP_072707043.1 and WP_092465009.1 | -
MPTS: Molybdopterin synthase | Cyclic pyranopterin monophosphate + Cu2+ + 2 MoaD Protein with thiocarboxylate => 5 H+ + 2 MoaD Protein with carboxylate + Molybdopterin | cytosol | - | WP_072707968.1 and WP_072708105.1 | -
MPTSS: Molybdopterin synthase sulfurylase | ATP + H+ + MoaD Protein with carboxylate => MoaD Protein with bound AMP + Diphosphate | cytosol | - | - | -
MOADSUx: MoaD sulfuration (nadh, assumed) | IscS with bound sulfur + MoaD Protein with bound AMP + NADH => AMP + IscS sulfur acceptor protein + MoaD Protein with thiocarboxylate + NAD+ | cytosol | - | - | -
ICYSDS: ISC Cysteine desulfuration | L-Cysteine + IscS sulfur acceptor protein => L-Alanine + IscS with bound sulfur | cytosol | - | WP_072706909.1 | -
THZPSN3: Thiazole phosphate synthesis | ATP + Dehydroglycine + 1-deoxy-D-xylulose 5-phosphate + H+ + IscS with bound sulfur + NADPH => 4-Methyl-5-(2-phosphoethyl)-thiazole + AMP + CO2 + 2 H2O + IscS sulfur acceptor protein + NADP+ + Diphosphate | cytosol | - | - | -
MPTAT: Molybdopterin adenylyltransferase | ATP + H+ + Molybdopterin => Adenylated molybdopterin + Diphosphate | cytosol | 2.7.7.75 | WP_072707945.1 | -
BMOCOS: Bis-molybdenum cofactor synthase | Molybdenum cofactor + Adenylated molybdopterin => AMP + Bis-molybdenum cofactor + Cu2+ | cytosol | - | WP_072706046.1 or WP_072707044.1 | -
BMOGDS1: Bis-molybdopterin guanine dinucleotide synthase (single GDP) | Bis-molybdenum cofactor + GTP + H+ => Bis-molybdopterin mono-guanine dinucleotide + Diphosphate | cytosol | - | WP_072706047.1 or WP_072706048.1 or WP_072706049.1 or (WP_072706047.1 and WP_072706048.1) | -
BMOGDS2: Bis-molybdopterin guanine dinucleotide synthase | Bis-molybdopterin mono-guanine dinucleotide + GTP + H+ => Bis-molybdopterin guanine dinucleotide + Diphosphate | cytosol | - | WP_072706047.1 or WP_072706048.1 or WP_072706049.1 or (WP_072706047.1 and WP_072706048.1) | -
MOCOS: Molybdenum cofactor synthase | 2 H+ + Molybdate + Adenylated molybdopterin => AMP + Cu2+ + H2O + Molybdenum cofactor | cytosol | - | WP_072706046.1 or WP_072707044.1 | -
DB4PS: 3,4-Dihydroxy-2-butanone-4-phosphate synthase | D-Ribulose 5-phosphate => 3,4-dihydroxy-2-butanone 4-phosphate + Formate + H+ | cytosol | 4.1.99.12 | WP_072705832.1 or WP_072709242.1 | -
RBFSa: Riboflavin synthase | 4-(1-D-Ribitylamino)-5-aminouracil + 3,4-dihydroxy-2-butanone 4-phosphate => 6,7-Dimethyl-8-(1-D-ribityl)lumazine + 2 H2O + Phosphate | cytosol | 2.5.1.78 | WP_072705399.1 or (WP_072705399.1 and WP_072705829.1) | -
RBFSb: Riboflavin synthase | 2 6,7-Dimethyl-8-(1-D-ribityl)lumazine => 4-(1-D-Ribitylamino)-5-aminouracil + Riboflavin | cytosol | 2.5.1.9 | WP_072705829.1 or WP_072705833.1 or (WP_072705399.1 and WP_072705829.1) | -
RBFK: Riboflavin kinase | ATP + Riboflavin => ADP + FMN + H+ | cytosol | 2.7.1.26 | WP_072704928.1 | -
FMNAT: FMN adenylyltransferase | ATP + FMN + H+ => FAD + Diphosphate | cytosol | 2.7.7.2 | WP_072704928.1 | -
FMNRx: FMN reductase | FMN + H+ + NADH => Reduced FMN + NAD+ | cytosol | 1.5.1.42 | WP_072707118.1 | -
DHNCOAS: 1,4-dihydroxy-2-napthoyl-CoA synthase | H+ + O-Succinylbenzoyl-CoA => 1,4-dihydroxy-2-napthoyl-CoA + H2O | cytosol | - | - | -
DHNCOAT: 1,4-dihydroxy-2-napthoyl-CoA thioesterase | 1,4-dihydroxy-2-napthoyl-CoA + H2O => CoA + 1,4-Dihydroxy-2-naphthoate + H+ | cytosol | - | WP_072705550.1 | -
DHNAOT: 1,4-dihydroxy-2-naphthoate octaprenyltransferase | 1,4-Dihydroxy-2-naphthoate + All-trans-Octaprenyl diphosphate => 2-Demethylmenaquinone 8 + CO2 + H+ + Diphosphate | cytosol | - | - | -
AMMQT8_2: S-adenosylmethione:2-demethylmenaquinone methyltransferase | 2-Demethylmenaquinone 8 + S-Adenosyl-L-methionine => S-Adenosyl-L-homocysteine + H+ + Menaquinone 8 | cytosol | - | WP_072709098.1 or WP_092465071.1 | -
ASPO4: L-aspartate oxidase | L-Aspartate + Menaquinone 8 => H+ + Iminoaspartate + Menaquinol 8 | cytosol | - | WP_072706721.1 or WP_083595600.1 | -
DXYLK: 1-Deoxy-D-xylulose kinase | ATP + 1-deoxy-D-xylulose => ADP + 1-deoxy-D-xylulose 5-phosphate + H+ | cytosol | 2.7.1 | WP_072706296.1 | -
DXPRIi: 1-deoxy-D-xylulose reductoisomerase | 1-deoxy-D-xylulose 5-phosphate + H+ + NADPH => 2-C-methyl-D-erythritol 4-phosphate + NADP+ | cytosol | 1.1.1.267 | WP_072706933.1 | -
MEPCT: 2-C-methyl-D-erythritol 4-phosphate cytidylyltransferase | 2-C-methyl-D-erythritol 4-phosphate + CTP + H+ => 4-(cytidine 5'-diphospho)-2-C-methyl-D-erythritol + Diphosphate | cytosol | 2.7.7.60 | WP_072706498.1 | -
CDPMEK: 4-(cytidine 5'-diphospho)-2-C-methyl-D-erythritol kinase | 4-(cytidine 5'-diphospho)-2-C-methyl-D-erythritol + ATP => 2-phospho-4-(cytidine 5'-diphospho)-2-C-methyl-D-erythritol + ADP + H+ | cytosol | 2.7.1.148 | WP_092464035.1 | -
MECDPS: 2-C-methyl-D-erythritol 2,4-cyclodiphosphate synthase | 2-phospho-4-(cytidine 5'-diphospho)-2-C-methyl-D-erythritol => 2-C-methyl-D-erythritol 2,4-cyclodiphosphate + CMP | cytosol | 4.6.1.12 | WP_072706498.1 | -
MECDPDH2: 2C-methyl-D-erythritol 2,4 cyclodiphosphate dehydratase | 2-C-methyl-D-erythritol 2,4-cyclodiphosphate + NADH => 1-hydroxy-2-methyl-2-(E)-butenyl 4-diphosphate + H2O + NAD+ | cytosol | - | WP_072707108.1 or WP_092464710.1 | -
DMPPS: 1-hydroxy-2-methyl-2-(E)-butenyl 4-diphosphate reductase (dmpp) | H+ + 1-hydroxy-2-methyl-2-(E)-butenyl 4-diphosphate + NADH => Dimethylallyl diphosphate + H2O + NAD+ | cytosol | 1.17.1.2 | WP_072705529.1 or WP_072709714.1 | -
DMATT: Dimethylallyltranstransferase | Dimethylallyl diphosphate + Isopentenyl diphosphate => Geranyl diphosphate + Diphosphate | cytosol | 2.5.1.1 | WP_072707914.1 or WP_072708612.1 | -
GRTT: Geranyltranstransferase | Geranyl diphosphate + Isopentenyl diphosphate => Farnesyl diphosphate + Diphosphate | cytosol | 2.5.1.10 | WP_072707914.1 or WP_072708612.1 | -
OCTDPS: Octaprenyl pyrophosphate synthase | Farnesyl diphosphate + 5 Isopentenyl diphosphate => All-trans-Octaprenyl diphosphate + 5 Diphosphate | cytosol | 2.5.1.90 | WP_072707914.1 | -
HBZOPT: Hydroxybenzoate octaprenyltransferase | 4-Hydroxybenzoate + All-trans-Octaprenyl diphosphate => 3-Octaprenyl-4-hydroxybenzoate + Diphosphate | cytosol | 2.5.1.39 | WP_072707962.1 | -
OPHBDC: Octaprenyl-hydroxybenzoate decarboxylase | 3-Octaprenyl-4-hydroxybenzoate + H+ => 2-Octaprenylphenol + CO2 | cytosol | 4.1.1.98 | - | -
OPHHX: 2-Octaprenylphenol hydroxylase | 2-Octaprenylphenol + 0.5 O2 => 2-Octaprenyl-6-hydroxyphenol | cytosol | - | WP_072709096.1 | -
UDCPDPS: Undecaprenyl diphosphate synthase | Farnesyl diphosphate + 8 Isopentenyl diphosphate => 8 Diphosphate + Undecaprenyl diphosphate | cytosol | 2.5.1, 2.5.1.31, 2.5.1. | WP_072706935.1 | -
IPDDI: Isopentenyl-diphosphate D-isomerase | Isopentenyl diphosphate <=> Dimethylallyl diphosphate | cytosol | 5.3.3.2 | WP_072707112.1 | -
IPDPS: 1-hydroxy-2-methyl-2-(E)-butenyl 4-diphosphate reductase (ipdp) | H+ + 1-hydroxy-2-methyl-2-(E)-butenyl 4-diphosphate + NADH => H2O + Isopentenyl diphosphate + NAD+ | cytosol | 1.17.1.2 | WP_072705529.1 or WP_072709714.1 | -
THZPSN: Thiazole phosphate synthesis | ATP + L-Cysteine + 1-deoxy-D-xylulose 5-phosphate + L-Tyrosine => 4-Methyl-5-(2-phosphoethyl)-thiazole + L-Alanine + AMP + CO2 + H+ + H2O + Diphosphate + 4-Hydroxy-benzyl alcohol | cytosol | - | WP_072704768.1 | -
E4PD: Erythrose 4-phosphate dehydrogenase | D-Erythrose 4-phosphate + H2O + NAD+ <=> 4-Phospho-D-erythronate + 2 H+ + NADH | cytosol | 1.2.1.72 | WP_072707070.1 | -
PERD: Erythronate 4-phosphate (4per) dehydrogenase | 4-Phospho-D-erythronate + NAD+ <=> H+ + NADH + 2-Oxo-3-hydroxy-4-phosphobutanoate | cytosol | 1.1.1.290 | WP_072709181.1 | -
GDPDPK: GDP diphosphokinase | ATP + GDP => AMP + H+ + Guanosine 3',5'-bis(diphosphate) | cytosol | 2.7.6.5 | WP_072709723.1 | -
PPGPPDP: Guanosine-3',5'-bis(diphosphate) 3'-diphosphatase | H2O + Guanosine 3',5'-bis(diphosphate) => GDP + Diphosphate | cytosol | 3.1.7.2 | WP_072709723.1 | -
GTHRDHpp: Glutathione hydralase (periplasmic) | Reduced glutathione + H2O => Cys-Gly + L-Glutamate | periplasm | 3.4.19, 3.4.19.13 | - | -
GTPCI: GTP cyclohydrolase I | GTP + H2O => 2-Amino-4-hydroxy-6-(erythro-1,2,3-trihydroxypropyl)dihydropteridine triphosphate + Formate + H+ | cytosol | 3.5.4.16 | WP_072706860.1 or WP_092464054.1 | -
DNTPPA: Dihydroneopterin triphosphate pyrophosphatase | 2-Amino-4-hydroxy-6-(erythro-1,2,3-trihydroxypropyl)dihydropteridine triphosphate + H2O => Dihydroneopterin monophosphate + H+ + Diphosphate | cytosol | 3.6.1.67 | WP_072708519.1 or WP_072708742.1 or WP_072709197.1 or WP_072709610.1 or WP_092465195.1 | -
DNMPPA: Dihydroneopterin monophosphate dephosphorylase | Dihydroneopterin monophosphate + H2O => Dihydroneopterin + Phosphate | cytosol | 3.6.1.- | WP_072708519.1 or WP_072709197.1 or WP_072709610.1 or WP_092465195.1 | -
DHNPA2r: Dihydroneopterin aldolase reversible | Dihydroneopterin <=> 6-hydroxymethyl dihydropterin + Glycolaldehyde | cytosol | 4.1.2.25 | WP_072705350.1 | -
HPPK2: 6-hydroxymethyl-dihydropterin pyrophosphokinase | 6-hydroxymethyl dihydropterin + ATP => 6-hydroxymethyl-dihydropterin pyrophosphate + AMP + H+ | cytosol | 2.7.6.3 | - | -
GTPCII2: GTP cyclohydrolase II (25drapp) | GTP + 3 H2O => 2,5-Diamino-6-(ribosylamino)-4-(3H)-pyrimidinone 5'-phosphate + Formate + 2 H+ + Diphosphate | cytosol | 3.5.4.25 | WP_072705832.1 or WP_072709242.1 | -
DHPPDA2: Diaminohydroxyphosphoribosylaminopryrimidine deaminase (25drapp) | 2,5-Diamino-6-(ribosylamino)-4-(3H)-pyrimidinone 5'-phosphate + H+ + H2O => 5-Amino-6-(5'-phosphoribosylamino)uracil + Ammonium | cytosol | 3.5.4.26 | WP_072705826.1 | -
APRAUR: 5-amino-6-(5-phosphoribosylamino)uracil reductase | 5-Amino-6-(5'-phosphoribosylamino)uracil + H+ + NADPH => 5-Amino-6-(5'-phosphoribitylamino)uracil + NADP+ | cytosol | 1.1.1.193 | WP_072705826.1 | -
PMDPHT: Pyrimidine phosphatase | 5-Amino-6-(5'-phosphoribitylamino)uracil + H2O => 4-(1-D-Ribitylamino)-5-aminouracil + Phosphate | cytosol | 3.1.3.- | - | -
GTPDPK: GTP diphosphokinase | ATP + GTP => AMP + Guanosine 3'-diphosphate 5'-triphosphate + H+ | cytosol | 2.7.6.5 | WP_072709723.1 | -
GDPTPDP: Guanosine 3'-diphosphate 5'-triphosphate 3'-diphosphatase | Guanosine 3'-diphosphate 5'-triphosphate + H2O => GTP + Diphosphate | cytosol | 3.1.7.2 | WP_072709723.1 | -
GTPDPDP: Guanosine-5'-triphosphate,3'-diphosphate diphosphatase | Guanosine 3'-diphosphate 5'-triphosphate + H2O => H+ + Phosphate + Guanosine 3',5'-bis(diphosphate) | cytosol | 3.6.1.40 | WP_072706769.1 | -
HMPK1: Hydroxymethylpyrimidine kinase (ATP) | 4-Amino-5-hydroxymethyl-2-methylpyrimidine + ATP => 4-Amino-2-methyl-5-phosphomethylpyrimidine + ADP + H+ | cytosol | 2.7.1.49 | WP_072704771.1 | -
LIPOCT: Lipoyl(octanoyl) transferase | H+ + Octanoyl-ACP (n-C8:0ACP) => Acyl carrier protein + Octanoate (protein bound) | cytosol | - | WP_072706833.1 | -
LIPOS: Lipoate synthase | [4Fe-4S] iron-sulfur cluster + 2 S-Adenosyl-L-methionine + H+ + NAD+ + Octanoate (protein bound) => [2Fe-2S] iron-sulfur cluster + 2 5'-Deoxyadenosine + 2 Fe2+ + Lipoate (protein bound) + 2 L-Methionine + NADH | cytosol | - | WP_072706505.1 | -
BTS5: Biotin synthase | [2Fe-2S] iron-sulfur cluster + S-Adenosyl-L-methionine + Dethiobiotin => [2Fe-1S] desulfurated iron-sulfur cluster + Biotin + 5'-Deoxyadenosine + H+ + L-Methionine | cytosol | - | WP_072707553.1 | -
S2FE2SR: SUF [2Fe-2S] regeneration | [2Fe-1S] desulfurated iron-sulfur cluster + ATP + H2O + SufBCD scaffold complex + SufSE with bound sulfur => ADP + 5 H+ + Phosphate + SufBCD with bound [2Fe-2S] cluster + SufSE sulfur acceptor complex | cytosol | - | WP_072706344.1 and WP_072706902.1 and WP_072706905.1 and WP_072706906.1 and WP_072706908.1 | -
S2FE2SS2: SUF [2Fe-2S] Synthesis II | ATP + FADH2 + 2 Fe2+ + H2O + SufBCD with bound [2Fe-2S] cluster + 2 SufSE with bound sulfur => ADP + FAD + 7 H+ + Phosphate + SufBCD with two bound [2Fe-2S] clusters + 2 SufSE sulfur acceptor complex | cytosol | - | - | -
S4FE4SR: SUF [4Fe-4S] Reduction | FADH2 + 2 H+ + SufBCD with two bound [2Fe-2S] clusters => FAD + SufBCD with bound [4Fe-4S] cluster | cytosol | - | WP_072706905.1 and WP_072706906.1 and WP_072706908.1 | -
S4FE4ST: SUF [4Fe-4S] Transfer | 4 H+ + SufBCD with bound [4Fe-4S] cluster => [4Fe-4S] iron-sulfur cluster + SufBCD scaffold complex | cytosol | - | WP_072706905.1 and WP_072706906.1 and WP_072706908.1 and WP_072707122.1 | -
SCYSDS: SUF Cysteine desulfuration | L-Cysteine + SufSE sulfur acceptor complex => L-Alanine + SufSE with bound sulfur | cytosol | - | WP_072706344.1 and WP_072706902.1 | -
S2FE2ST: SUF [2Fe-2S] Transfer | 4 H+ + SufBCD with bound [2Fe-2S] cluster => [2Fe-2S] iron-sulfur cluster + SufBCD scaffold complex | cytosol | - | WP_072706905.1 and WP_072706906.1 and WP_072706908.1 and WP_072707122.1 | -
MOHMT: 3-methyl-2-oxobutanoate hydroxymethyltransferase | 3-Methyl-2-oxobutanoate + H2O + 5,10-Methylenetetrahydrofolate => 2-Dehydropantoate + 5,6,7,8-Tetrahydrofolate | cytosol | 2.1.2.11 | WP_072707651.1 | -
DPR: 2-dehydropantoate 2-reductase | 2-Dehydropantoate + H+ + NADPH => NADP+ + (R)-Pantoate | cytosol | 1.1.1.169 | WP_072706128.1 or WP_072706848.1 | -
PANTS: Pantothenate synthase | Beta-Alanine + ATP + (R)-Pantoate => AMP + H+ + (R)-Pantothenate + Diphosphate | cytosol | 6.3.2.1 | WP_072705525.1 or WP_072707649.1 | -
PNTK: Pantothenate kinase | ATP + (R)-Pantothenate => D-4'-Phosphopantothenate + ADP + H+ | cytosol | 2.7.1.33 | WP_072706108.1 | -
PPNCL2: Phosphopantothenate-cysteine ligase | D-4'-Phosphopantothenate + CTP + L-Cysteine => N-((R)-4-Phosphopantothenoyl)-L-cysteine + CMP + H+ + Diphosphate | cytosol | 6.3.2.5 | WP_072707782.1 | -
PPCDC: Phosphopantothenoylcysteine decarboxylase | N-((R)-4-Phosphopantothenoyl)-L-cysteine + H+ => CO2 + Pantetheine 4'-phosphate | cytosol | 4.1.1.36 | WP_072707782.1 | -
PTPATi: Pantetheine-phosphate adenylyltransferase | ATP + H+ + Pantetheine 4'-phosphate => Dephospho-CoA + Diphosphate | cytosol | 2.7.7.3 | WP_072707071.1 | -
DPCOAK: Dephospho-CoA kinase | ATP + Dephospho-CoA => ADP + CoA + H+ | cytosol | 2.7.1.24 | WP_072708942.1 | -
NADDP: NAD diphosphatase | H2O + NAD+ => AMP + 2 H+ + NMN | cytosol | 3.6.1.9 | WP_072706534.1 or WP_072709808.1 | -
NMNAT: Nicotinamide-nucleotide adenylyltransferase | ATP + H+ + NMN => NAD+ + Diphosphate | cytosol | 2.7.7.18 | WP_092464455.1 | -
NADK: NAD kinase | ATP + NAD+ => ADP + H+ + NADP+ | cytosol | 2.7.1.23 | WP_072705126.1 | -
NADS1: NAD synthase (nh3) | ATP + Deamino-NAD+ + Ammonium => AMP + H+ + NAD+ + Diphosphate | cytosol | 6.3.1.5 | WP_072709171.1 | -
NMNR: Nmn hydrolysis | H2O + NMN => Phosphate + N Ribosylnicotinamide C11H15N2O5 | extracellular space | 3.1.3.5 | WP_072707719.1 | -
NNAM: Nicotinamidase | H2O + Nicotinamide => Nicotinate + Ammonium | cytosol | 3.5.1.19 | WP_072709216.1 | -
NAMNPP: Nicotinic acid mononucleotide pyrophosphorylase | ATP + H2O + Nicotinate + 5-Phospho-alpha-D-ribose 1-diphosphate => ADP + Nicotinate D-ribonucleotide + Phosphate + Diphosphate | cytosol | 6.3.4.21 | WP_072709213.1 | -
PYDXK: Pyridoxal kinase | ATP + Pyridoxal => ADP + H+ + Pyridoxal 5'-phosphate | cytosol | 2.7.1.35 | - | -
TYRL: Tyrosine lyase | S-Adenosyl-L-methionine + NADPH + L-Tyrosine => P-Cresol + 5'-Deoxyadenosine + Dehydroglycine + H+ + L-Methionine + NADP+ | cytosol | 4.1.99.19 | WP_072704768.1 | -